Organism: Linum usitatissimum
Source: FlaxCyc enzyme list, placed on PMN pathways by enzyme name (computationally predicted pathway/genome database)

Steps:
1. pyruvate + phosphate + ATP <=> H+ + phosphoenolpyruvate + AMP + diphosphate (EC 2.7.9.1)
   enzyme: pyruvate phosphate dikinase, encoded by LUS10034005.G, LUS10012770.G, LUS10006147.G
2. phosphoenolpyruvate + hydrogen carbonate => phosphate + oxaloacetate (EC 4.1.1.31)
   enzyme: phosphoenolpyruvate carboxylase, encoded by LUS10017651.G, LUS10017653.G, LUS10020701.G, LUS10033610.G, LUS10007779.G, LUS10000065.G, LUS10029837.G, LUS10035050.G, LUS10017886.G
3. acetyl-CoA + H2O + oxaloacetate => citrate + coenzyme A + H+ (EC 2.3.3.3, 2.3.3.16, 2.3.3.1)
   enzyme: citrate synthase, encoded by LUS10019688.G, LUS10031385.G, LUS10031384.G, LUS10006943.G, LUS10010945.G
4. citrate <=> cis-aconitate + H2O (EC 4.2.1.3)
   enzyme: aconitase, encoded by LUS10031561.G, LUS10028405.G, LUS10021533.G, LUS10027165.G, LUS10041858.G, LUS10015116.G, LUS10039678.G, LUS10040070.G
5. cis-aconitate + H2O <=> D-threo-isocitrate (EC 4.2.1.3)
   enzyme: aconitase, encoded by LUS10031561.G, LUS10028405.G, LUS10021533.G, LUS10027165.G, LUS10041858.G, LUS10015116.G, LUS10039678.G, LUS10040070.G
6. D-threo-isocitrate + NADP+ <=> 2-oxoglutarate + CO2 + NADPH (EC 1.1.1.42)
   enzyme: isocitrate dehydrogenase, encoded by LUS10010431.G, LUS10012111.G, LUS10022252.G, LUS10020798.G, LUS10014436.G, LUS10028374.G, LUS10007380.G, LUS10013806.G, LUS10023937.G, LUS10041824.G, LUS10002221.G, LUS10023192.G, LUS10013090.G, LUS10026519.G
7. NAD+ + D-threo-isocitrate => 2-oxoglutarate + NADH + CO2 (EC 1.1.1.286, 1.1.1.41)
   enzyme: isocitrate dehydrogenase, encoded by LUS10010431.G, LUS10012111.G, LUS10022252.G, LUS10020798.G, LUS10014436.G, LUS10028374.G, LUS10007380.G, LUS10013806.G, LUS10023937.G, LUS10041824.G, LUS10002221.G, LUS10023192.G, LUS10013090.G, LUS10026519.G
   follows step 5
8. 2-oxoglutarate + L-glutamine + 2 reduced ferredoxin [iron-sulfur] cluster + 2 H+ => 2 L-glutamate + 2 oxidized ferredoxin [iron-sulfur] cluster (EC 1.4.7.1)
   enzyme: glutamate dehydrogenase (ferredoxin), encoded by LUS10010457.G, LUS10003820.G
   follows step 6
9. ammonium + L-glutamate + ATP => H+ + L-glutamine + ADP + phosphate (EC 6.3.1.2)
   enzyme: glutamine synthetase, encoded by LUS10010203.G, LUS10034016.G, LUS10017404.G, LUS10020909.G, LUS10020812.G, LUS10004037.G, LUS10014407.G, LUS10012536.G, LUS10023900.G, LUS10023905.G, LUS10023906.G, LUS10023904.G, LUS10023908.G, LUS10024005.G, LUS10001115.G, LUS10033799.G

Genes (57): LUS10034005.G, LUS10012770.G, LUS10006147.G, LUS10017651.G, LUS10017653.G, LUS10020701.G, LUS10033610.G, LUS10007779.G, LUS10000065.G, LUS10029837.G, LUS10035050.G, LUS10017886.G, LUS10019688.G, LUS10031385.G, LUS10031384.G, LUS10006943.G, LUS10010945.G, LUS10031561.G, LUS10028405.G, LUS10021533.G, LUS10027165.G, LUS10041858.G, LUS10015116.G, LUS10039678.G, LUS10040070.G, LUS10010431.G, LUS10012111.G, LUS10022252.G, LUS10020798.G, LUS10014436.G, LUS10028374.G, LUS10007380.G, LUS10013806.G, LUS10023937.G, LUS10041824.G, LUS10002221.G, LUS10023192.G, LUS10013090.G, LUS10026519.G, LUS10010457.G, LUS10003820.G, LUS10010203.G, LUS10034016.G, LUS10017404.G, LUS10020909.G, LUS10020812.G, LUS10004037.G, LUS10014407.G, LUS10012536.G, LUS10023900.G, LUS10023905.G, LUS10023906.G, LUS10023904.G, LUS10023908.G, LUS10024005.G, LUS10001115.G, LUS10033799.G

The pathway described above is: L-glutamine biosynthesis III

Identifier: PWY-6549
Synonyms: L-glutamine biosynthesis (nitrogen remobilization from senescing leaves); glutamine biosynthesis (nitrogen remobilization from senescing leaves)
Pathway class: L-glutamine Biosynthesis
Linked pathways: pyruvate -> alanine degradation III
Evidence in the reference record: experimental
References: PMID 20202167

Summary (from the reference record of this pathway):
General Background In plants, the protein levels in seeds influence seed survival in natural settings and help determine the seeds' nutritional value and processing properties when they are grown for human and animal consumption. A large fraction of this protein content may be derived from the remobilization of nitrogen from proteins in senescing leaves [PMID 11244107, 16690166, 17244043]. This nitrogen can be transported in the form of amino acids, prinicipally glutamine, through the phloem. Improving the efficiency of this process could lead to the production of seed-based crops with higher protein levels [PMID 20202167]. One of the enzymes in this pathway, pyruvate, orthodiphosphate dikinase (PPDK), plays a prominent role in photosynthesis in C4 plants such as Zea mays (maize), yet it is also expressed in C3 plants, such as Arabidopsis thaliana col. This pathway may help to explain the physiological function of PPDK in C3 plants [PMID 20202167]. Interestingly, in all plant species studied to date, both a cytosolic and a chloroplastic isoform of the PPDK enzyme are generated from alternative promoters upstream of the same chromosomal locus. Over-expression of the cytosolic form of this enzyme in Arabidopsis during senescence can lead to an increase in seed weight and seed nitrogen content indicating that this form of the enzyme may be important for nitrogen remobilization [PMID 20202167]. About This Pathway Portions of this pathway likely occurs in several subcellular compartments, notably, the cytosol, mitochondria, and chloroplast. The pyruvate that initally feeds into this pathway may be derived from the deamination of some amino acids, such as threonine, glycine, serine, alanine, and cysteine. Starting with pyruvate, after the sequential activities of cytosolic PPDK and PEP carboxylase, the oxaloacetate (OAA) produced can flow into the TCA cycle in the mitochondria where it can be converted to citrate. The citrate may be metabolized in the mitochondria or the cytosol by aconitase. The subsequent transformation of isocitrate into 2-oxoglutarate can be catalyzed by NAD+-dependent isocitrate dehydrogenase in the mitochondria [PMID 16527867] or by NADP+-dependent isocitrate dehydrogenase in the cytosol [PMID 20199623, 20202167]. In the chloroplast, this 2-oxoglutarate carbon skeleton can then be transformed into a nitrogen-transporting amino acid by the activities of glutamate synthase and glutamine synthase. The resulting L-glutamine can then be exported to seeds through the phloem [PMID 20202167].
